AGORA2 Dorea longicatena ERR1022383: Beta-alanine metabolism
Organism: Dorea longicatena ERR1022383
4 reactions and 6 genes.

1. Aminobutyraldehyde Dehydrogenase, EC 1.2.1.-, 1.2.1.19, 1.2.1.3
   4-Aminobutanal + H2O + NAD+ → 4-Aminobutanoate + 2 H+ + NADH  (cytosol)
   Genes: ERR1022383.contigs.RAST.CDS.11067 or ERR1022383.contigs.RAST.CDS.4053 or ERR1022383.contigs.RAST.CDS.2017 or ERR1022383.contigs.RAST.CDS.11018

2. 4-Aminobutyraldehyde:nad[c]+ oxidoreductase, EC 1.2.1.3
   4-Aminobutanal + H2O + NADP+ ⇌ 4-Aminobutanoate + 2 H+ + NADPH  (cytosol)
   Genes: ERR1022383.contigs.RAST.CDS.11018 or ERR1022383.contigs.RAST.CDS.2017 or ERR1022383.contigs.RAST.CDS.4053 or ERR1022383.contigs.RAST.CDS.11067

3. Aspartate 1-Decarboxylase, EC 4.1.1.11, 4.1.1.15
   L-aspartate + H+ → beta-alanine + CO2  (cytosol)
   Genes: ERR1022383.contigs.RAST.CDS.1666 or ERR1022383.contigs.RAST.CDS.16334

4. Beta-Aminopropion Aldehyde:NAD+ Oxidoreductase
   beta-Aminopropion aldehyde + H2O + NAD+ → beta-alanine + 2 H+ + NADH  (cytosol)
   Genes: ERR1022383.contigs.RAST.CDS.2017 or ERR1022383.contigs.RAST.CDS.11018 or ERR1022383.contigs.RAST.CDS.4053 or ERR1022383.contigs.RAST.CDS.11067